Organism: Pararhizobium polonicum. Proteins placed by automatic annotation (unreviewed entries).

Member: tRNA (guanine(46)-N(7))-methyltransferase (EC 2.1.1.33). Genes: trmB (ADU59_03655, A0A1C7P6D3)
  guanosine(46) in tRNA + S-adenosyl-L-methionine = N(7)-methylguanosine(46) in tRNA + S-adenosyl-L-homocysteine [RHEA:42708]

Pathway: N(7)-methylguanine-tRNA biosynthesis (trna modification) in Pararhizobium polonicum.
